Organism: Klebsiella pneumoniae subsp. pneumoniae HS11286. Proteins placed by automatic annotation (unreviewed entries).

Sub-pathway: CDP-diacylglycerol from sn-glycerol 3-phosphate
Step 1 of 3: glycerol-3-phosphate 1-O-acyltransferase (EC 2.3.1.15). Genes: plsB (KPHS_02640, A0A0H3GLW5)
  sn-glycerol 3-phosphate + an acyl-CoA = a 1-acyl-sn-glycero-3-phosphate + CoA [RHEA:15325]
Step 2 of 3: 1-acylglycerol-3-phosphate O-acyltransferase (EC 2.3.1.51). Genes: KPHS_45630 (A0A0H3GYI7)
  a 1-acyl-sn-glycero-3-phosphate + an acyl-CoA = a 1,2-diacyl-sn-glycero-3-phosphate + CoA [RHEA:19709]
Step 3 of 3: phosphatidate cytidylyltransferase (EC 2.7.7.41). Genes: KPHS_09220 (A0A0H3GIJ8)
  a 1,2-diacyl-sn-glycero-3-phosphate + CTP + H(+) = a CDP-1,2-diacyl-sn-glycerol + diphosphate [RHEA:16229]

Pathway: CDP-diacylglycerol biosynthesis (phospholipid metabolism) in Klebsiella pneumoniae subsp. pneumoniae HS11286.
